A KEGG organism pathway
Organism: Campylobacter armoricus (Prokaryotes > Bacteria > Campylobacterota > Campylobacter)
Projected from a reference pathway through KEGG orthologs, so not all of it need apply to this organism.

Genes:
  ligA (CARM_0737): DNA ligase, NAD-dependent [K01972; EC 6.5.1.2]
  rep (CARM_0858): ATP-dependent DNA helicase [K03657; EC 5.6.2.4]
  CARM_1072: UvrD/REP family helicase [K03657; EC 5.6.2.4]
  uvrA (CARM_1375): excinuclease ABC subunit A [K03701]
  uvrB (CARM_1212): excinuclease ABC subunit B [K03702]
  uvrC (CARM_0495): excinuclease ABC subunit C [K03703]
  mfd (CARM_1055): transcription-repair coupling factor [K03723; EC 5.6.2.4]

The pathway described above: Nucleotide excision repair - Campylobacter armoricus
KEGG pathway carm03420
Class: Genetic Information Processing > Replication and repair
